# O-Antigen nucleotide sugar biosynthesis - Rhizobium esperanzae
KEGG pathway rez00541
Organism: Rhizobium esperanzae (Prokaryotes > Bacteria > Alphaproteobacteria > Rhizobium)
The steps and any description are KEGG's general ones. This genome's genes are matched to them by orthology.
Class: Metabolism > Glycan biosynthesis and metabolism

The O-antigen is a repetitive glycan polymer with a repeat unit of two to six sugar residues, and comprises the outermost and immunogenic domain of the lipopolysaccharide (map00540). Most of the sugar residues are derived from nucleotide sugars and the genes for their biosynthesis seem to be well conserved among Gram-negative bacterial species. They include UDP-sugars synthesized from Glc-1P via UDP-Glc or from GlcNAc-1P via UDP-GlcNAc, GDP-sugars synthesized from Fru-6P via GDP-Man, and dTDP-sugars and CDP-sugars synthesized from Glc-1P via dTDP-Glc and CDP-Glc, respectively. CMP-sugars are also synthesized from UDP-GlcNAc. The O-antigen nucleotide sugar biosynthesis genes often form gene clusters with glycosyltransferase genes and other processing genes such as for translocation and polymerization.

UDP-QuiNAc biosynthesis, UDP-GlcNAc => UDP-QuiNAc (module M01009, complete in this genome):
1. UDP-N-acetyl-alpha-D-glucosamine => UDP-2-acetamido-4-dehydro-2,6-dideoxyglucose. UDP-N-acetyl-alpha-D-glucosamine <=> UDP-2-acetamido-4-dehydro-2,6-dideoxyglucose + H2O (R10266, EC 4.2.1.135). Catalysed by UDP-N-acetylglucosamine 4,6-dehydratase: lpsB2 (AMJ99_PD00116).
2. UDP-2-acetamido-4-dehydro-2,6-dideoxyglucose => UDP-2-acetamido-2,6-dideoxy-alpha-D-glucose. UDP-2-acetamido-4-dehydro-2,6-dideoxyglucose + NADPH + H+ <=> UDP-2-acetamido-2,6-dideoxy-alpha-D-glucose + NADP+ (R12556, EC 1.1.1.426). Catalysed by UDP-N-acetyl-alpha-D-quinovosamine dehydrogenase: AMJ99_CH03009. Alternatively: UDP-2-acetamido-4-dehydro-2,6-dideoxyglucose + NADH + H+ <=> UDP-2-acetamido-2,6-dideoxy-alpha-D-glucose + NAD+ (R12760, EC 1.1.1.426). Catalysed by UDP-N-acetyl-alpha-D-quinovosamine dehydrogenase: AMJ99_CH03009.

GDP-D-Rha biosynthesis, GDP-Man => GDP-D-Rha (module M01018, complete in this genome):
1. GDP-mannose => GDP-4-dehydro-6-deoxy-D-mannose. GDP-mannose <=> GDP-4-dehydro-6-deoxy-D-mannose + H2O (R00888, EC 4.2.1.47). Catalysed by GDPmannose 4,6-dehydratase: noeL-1 (AMJ99_CH00806), noeL-2 (AMJ99_CH01469).
2. GDP-4-dehydro-6-deoxy-D-mannose => GDP-6-deoxy-D-mannose. GDP-6-deoxy-D-mannose + NAD+ <=> GDP-4-dehydro-6-deoxy-D-mannose + NADH + H+ (R03397, EC 1.1.1.281). Catalysed by GDP-4-dehydro-6-deoxy-D-mannose reductase: AMJ99_CH00792. Alternatively: GDP-6-deoxy-D-mannose + NADP+ <=> GDP-4-dehydro-6-deoxy-D-mannose + NADPH + H+ (R03399, EC 1.1.1.281). Catalysed by GDP-4-dehydro-6-deoxy-D-mannose reductase: AMJ99_CH00792.

dTDP-L-Rha biosynthesis, Glc-1P => dTDP-L-Rha (module M00793, partly present):
1. D-Glucose 1-phosphate => dTDP-glucose. dTTP + D-Glucose 1-phosphate <=> Diphosphate + dTDP-glucose (R02328, EC 2.7.7.24). Catalysed by glucose-1-phosphate thymidylyltransferase: rmlA (AMJ99_CH00785).
2. dTDP-glucose => dTDP-4-oxo-6-deoxy-D-glucose. dTDP-glucose <=> dTDP-4-oxo-6-deoxy-D-glucose + H2O (R06513, EC 4.2.1.46). Catalysed by dTDP-glucose 4,6-dehydratase: rfbB (AMJ99_CH00805).
3. dTDP-4-oxo-6-deoxy-D-glucose <=> dTDP-4-dehydro-beta-L-rhamnose (R06514, EC 5.1.3.13). Catalysed by dTDP-4-dehydrorhamnose 3,5-epimerase: rfbC (AMJ99_CH00236).
4. dTDP-4-dehydro-beta-L-rhamnose => dTDP-L-rhamnose. Reaction R02777. No gene is listed for this step.

CDP-Tyv biosynthesis, Glc-1P => CDP-Par => CDP-Tyv (module M01029, partly present):
1. D-Glucose 1-phosphate <=> CDP-glucose. CTP + D-Glucose 1-phosphate <=> Diphosphate + CDP-glucose (R00956, EC 2.7.7.33). Catalysed by glucose-1-phosphate cytidylyltransferase: rfbF (AMJ99_CH00239).
2. CDP-glucose => CDP-4-dehydro-6-deoxy-D-glucose. CDP-glucose <=> CDP-4-dehydro-6-deoxy-D-glucose + H2O (R02426, EC 4.2.1.45). Catalysed by CDP-glucose 4,6-dehydratase: rfbG (AMJ99_CH00238).
3. CDP-4-dehydro-6-deoxy-D-glucose => CDP-4-dehydro-3,6-dideoxy-D-glucose. Reaction R03391 or R03392. No gene is listed for this step.
4. CDP-4-dehydro-3,6-dideoxy-D-glucose => CDP-3,6-dideoxy-D-glucose. Reaction R04265. No gene is listed for this step.
5. CDP-3,6-dideoxy-D-glucose <=> CDP-3,6-dideoxy-D-mannose (R04266, EC 5.1.3.10). Catalysed by CDP-paratose 2-epimerase: AMJ99_PD00170.

GDP-D-Rha4N biosynthesis, Fru-6P => GDP-D-Rha4N (module M01006, partly present):
1. D-Fructose 6-phosphate => D-Mannose 6-phosphate. Reaction R00772. No gene is listed for this step.
2. D-Mannose 6-phosphate <=> D-Mannose 1-phosphate (R01818, EC 5.4.2.8). Catalysed by phosphomannomutase: noeK (AMJ99_CH03494).
3. D-Mannose 1-phosphate <=> GDP-mannose. GTP + D-Mannose 1-phosphate <=> Diphosphate + GDP-mannose (R00885, EC 2.7.7.13). Catalysed by mannose-1-phosphate guanylyltransferase: noeJ (AMJ99_CH03495).
4. GDP-mannose => GDP-4-dehydro-6-deoxy-D-mannose. Reaction R00888 (noeL-1, noeL-2), as in step 1 of module M01018.
5. GDP-4-dehydro-6-deoxy-D-mannose => GDP-4-amino-4,6-dideoxy-alpha-D-mannose. GDP-4-amino-4,6-dideoxy-alpha-D-mannose + 2-Oxoglutarate <=> GDP-4-dehydro-6-deoxy-D-mannose + L-Glutamate (R10460, EC 2.6.1.102). Catalysed by perosamine synthetase: AMJ99_CH00234.

Further reactions:
- UDP-glucose => UDP-glucuronate. UDP-glucose + H2O + 2 NAD+ <=> UDP-glucuronate + 2 NADH + 2 H+ (R00286, EC 1.1.1.22). Catalysed by UDPglucose 6-dehydrogenase: rkpK (AMJ99_CH03489).
- UDP-N-acetyl-alpha-D-glucosamine => UDP-N-acetyl-2-amino-2-deoxy-D-glucuronate. UDP-N-acetyl-alpha-D-glucosamine + 2 NAD+ + H2O <=> UDP-N-acetyl-2-amino-2-deoxy-D-glucuronate + 2 NADH + 2 H+ (R00421, EC 1.1.1.136). Catalysed by UDP-N-acetyl-D-glucosamine dehydrogenase: AMJ99_PC00045.
- UDP-2-acetamido-3-amino-2,3-dideoxy-alpha-D-glucuronate => UDP-2,3-diacetamido-2,3-dideoxy-alpha-D-glucuronate. Acetyl-CoA + UDP-2-acetamido-3-amino-2,3-dideoxy-alpha-D-glucuronate <=> CoA + UDP-2,3-diacetamido-2,3-dideoxy-alpha-D-glucuronate (R10100, EC 2.3.1.201). Catalysed by UDP-2-acetamido-3-amino-2,3-dideoxy-glucuronate N-acetyltransferase: AMJ99_CH01483.
- dTDP-4-oxo-6-deoxy-D-glucose => dTDP-4-amino-4,6-dideoxy-D-galactose. dTDP-4-amino-4,6-dideoxy-D-galactose + 2-Oxoglutarate <=> dTDP-4-oxo-6-deoxy-D-glucose + L-Glutamate (R04438, EC 2.6.1.59). Catalysed by dTDP-4-amino-4,6-dideoxygalactose transaminase: AMJ99_CH01233.
- GDP-4-dehydro-6-deoxy-D-mannose => GDP-L-fucose. GDP-L-fucose + NADP+ <=> GDP-4-dehydro-6-deoxy-D-mannose + NADPH + H+ (R05692, EC 1.1.1.271). Catalysed by GDP-L-fucose synthase: AMJ99_CH00807.
- D-Glucose 1-phosphate <=> UDP-glucose. UTP + D-Glucose 1-phosphate <=> Diphosphate + UDP-glucose (R00289, EC 2.7.7.9). Catalysed by UTP--glucose-1-phosphate uridylyltransferase: exoN (AMJ99_CH03838).
- N-Acetyl-alpha-D-glucosamine 1-phosphate => UDP-N-acetyl-alpha-D-glucosamine. UTP + N-Acetyl-alpha-D-glucosamine 1-phosphate <=> Diphosphate + UDP-N-acetyl-alpha-D-glucosamine (R00416, EC 2.7.7.23). Catalysed by bifunctional UDP-N-acetylglucosamine pyrophosphorylase / glucosamine-1-phosphate N-acetyltransferase: glmU (AMJ99_CH02220).

Other genes on the map:
- exoB-3 (AMJ99_CH04260): UDP-glucose 4-epimerase 3 [K01784; EC 5.1.3.2]
- AMJ99_PA00041: NAD-dependent epimerase/dehydratase family protein [K01784; EC 5.1.3.2]
- exoB-2 (AMJ99_CH00583): UDP-glucose 4-epimerase 2 [K01784; EC 5.1.3.2]
- AMJ99_CH01487: NAD-dependent epimerase/dehydratase family protein [K01784; EC 5.1.3.2]
- AMJ99_CH03763: NAD-dependent epimerase/dehydratase family protein [K01784; EC 5.1.3.2]
- lpsL (AMJ99_CH03498): UDP-glucuronate 5'-epimerase [K08679; EC 5.1.3.6]

Compounds on the reference map, across all species:
UDP-glucose; UDP-N-acetyl-alpha-D-glucosamine; UDP-alpha-D-galactose; D-Fructose 6-phosphate; GDP-mannose; D-Glucose 1-phosphate; CMP-N-acetylneuraminate; UDP-glucuronate; UDP-N-acetyl-D-galactosamine; N-Acetylneuraminate; D-Mannose 6-phosphate; GDP-L-fucose; CDP-glucose; UDP-D-galacturonate; D-Mannose 1-phosphate; N-Acetyl-D-mannosamine; dTDP-4-dehydro-beta-L-rhamnose; dTDP-glucose; UDP-N-acetyl-D-mannosamine; CDP-4-dehydro-6-deoxy-D-glucose; GDP-4-dehydro-6-deoxy-D-mannose; CDP-abequose; UDP-L-iduronate; GDP-6-deoxy-D-talose; GDP-6-deoxy-D-mannose; dTDP-6-deoxy-beta-L-talose; dTDP-L-rhamnose; CDP-3,6-dideoxy-D-glucose; CDP-3,6-dideoxy-D-mannose; UDP-alpha-D-galactofuranose; dTDP-4-amino-4,6-dideoxy-D-glucose; CDP-4-dehydro-3,6-dideoxy-D-glucose; dTDP-4-amino-4,6-dideoxy-D-galactose; N-Acetyl-alpha-D-glucosamine 1-phosphate; UDP-N-acetyl-2-amino-2-deoxy-D-glucuronate; UDP-2-acetamido-4-dehydro-2,6-dideoxyglucose; UDP-2-acetamido-4-amino-2,4,6-trideoxy-alpha-D-glucose; dTDP-4-acetamido-4,6-dideoxy-D-glucose; UDP-N-acetyl-D-mannosaminouronate; dTDP-D-fucose; dTDP-4-oxo-6-deoxy-D-glucose; dTDP-3-oxo-6-deoxy-D-glucose; dTDP-3-amino-3,6-dideoxy-D-glucose; UDP-N-acetyl-D-galactosaminuronic acid; CDP-4-dehydro-3,6-dideoxy-D-glucose epimer; CDP-ascarylose; UDP-2,3-diacetamido-2,3-dideoxy-alpha-D-glucuronate; UDP-2,3-diacetamido-2,3-dideoxy-alpha-D-mannuronate; UDP-2-acetamido-2,6-dideoxy-beta-L-arabino-hexos-4-ulose; dTDP-3-amino-3,6-dideoxy-alpha-D-galactopyranose; dTDP-3-dehydro-6-deoxy-alpha-D-galactopyranose; UDP-4-amino-4,6-dideoxy-N-acetyl-beta-L-altrosamine; UDP-2,4-bis(acetamido)-2,4,6-trideoxy-beta-L-altropyranose; 2,4-Bis(acetamido)-2,4,6-trideoxy-beta-L-altropyranose; Pseudaminic acid; CMP-pseudaminic acid; dTDP-3-acetamido-3,6-dideoxy-alpha-D-galactopyranose; UDP-2-acetamido-3-amino-2,3-dideoxy-alpha-D-glucuronate; UDP-2-acetamido-2-deoxy-alpha-D-ribo-hex-3-uluronate; dTDP-4-acetamido-4,6-dideoxy-alpha-D-galactose; GDP-4-dehydro-3,6-dideoxy-alpha-D-mannose; GDP-beta-L-colitose; GDP-4-amino-4,6-dideoxy-alpha-D-mannose; GDP-4-acetamido-4,6-dideoxy-alpha-D-mannose; dTDP-alpha-D-fucofuranose; UDP-2-acetamido-2,6-dideoxy-beta-L-talose; UDP-2-acetamido-2,6-dideoxy-beta-L-lyxo-4-hexulose; UDP-N-acetyl-beta-L-fucosamine; UDP-2-acetamido-2-deoxy-alpha-D-galacturonamide; UDP-2,3-dideoxy-2-acetamido-3-acetamidino-alpha-D-mannuronic acid; UDP-2-acetamido-4-(D-alanylamino)-2,4,6-trideoxy-alpha-D-glucopyranose; UDP-2-acetamido-4-(D-alanylamino)-2,4,6-trideoxy-alpha-D-mannopyranose; 2-Acetamido-4-(D-alanylamino)-2,4,6-trideoxy-D-mannopyranose; 5-N-Acetyl-7-N-(D-alanyl)-legionaminic acid; CMP-5-N-acetyl-7-N-(D-alanyl)-legionaminic acid; UDP-2,4-diacetamido-2,4,6-trideoxy-beta-L-idose; UDP-2,4-diacetamido-2,4,6-trideoxy-beta-L-gulose; 2,4-Diacetamido-2,4,6-trideoxy-beta-L-gulose; 5,7-Diacetamido-3,5,7,9-tetradeoxy-L-glycero-D-galacto-non-2-ulosonic acid; CMP-5,7-diacetamido-3,5,7,9-tetradeoxy-L-glycero-D-galacto-non-2-ulosonic acid; dTDP-3-acetamido-3,6-dideoxy-alpha-D-glucose; UDP-2-acetamido-2,6-dideoxy-beta-L-mannose; UDP-2-acetamido-2,6-dideoxy-beta-L-glucose; UDP-2-acetamido-2,6-dideoxy-alpha-D-galactose; UDP-2-acetamido-2,6-dideoxy-alpha-D-glucose; UDP-2,6-dideoxy-2-acetamidino-beta-L-galactose; UDP-4-amino-4,6-dideoxy-N-acetyl-beta-L-idosamine; GDP-N-formyl-alpha-D-perosamine; UDP-2-acetamido-4-amino-2,4,6-trideoxy-D-galactose; UDP-2-acetamido-2-deoxy-L-altruronic acid

Modules complete in this genome:
- GDP-L-Fuc biosynthesis, GDP-Man => GDP-L-Fuc (M01016)
- UDP-QuiNAc biosynthesis, UDP-GlcNAc => UDP-QuiNAc (M01009)
- GDP-D-Rha biosynthesis, GDP-Man => GDP-D-Rha (M01018)

Related pathways:
- Amino sugar and nucleotide sugar metabolism
